Pathway: Carbon fixation pathways in prokaryotes - Psychromonas ingrahamii
KEGG pathway pin00720
Organism: Psychromonas ingrahamii (Prokaryotes > Bacteria > other Gammaproteobacteria > Psychromonas)
Genes are placed on KEGG's reference pathway by orthology. The organism may not use every step.
Class: Metabolism > Energy metabolism

Phosphate acetyltransferase-acetate kinase pathway, acetyl-CoA => acetate (module M00579, complete in this genome)
1) Acetyl-CoA <=> Acetyl phosphate. Acetyl-CoA + Orthophosphate <=> CoA + Acetyl phosphate (R00230, EC 2.3.1.8). Catalysed by phosphate acetyltransferase: Ping_3312.
2) Acetyl phosphate <=> Acetate. ATP + Acetate <=> ADP + Acetyl phosphate (R00315, EC 2.7.2.1). Catalysed by acetate kinase: Ping_2760, Ping_3311.

Reductive citrate cycle (Arnon-Buchanan cycle) (module M00173, partly present)
1) Acetyl-CoA => Pyruvate. Reaction R01196 or R10866. No gene is listed for this step.
2) Pyruvate => Phosphoenolpyruvate. ATP + Pyruvate + Orthophosphate <=> AMP + Phosphoenolpyruvate + Diphosphate (R00206, EC 2.7.9.1). Catalysed by pyruvate, orthophosphate dikinase: Ping_2762.
3) Phosphoenolpyruvate => Oxaloacetate. Orthophosphate + Oxaloacetate <=> H2O + Phosphoenolpyruvate + CO2 (R00345, EC 4.1.1.31). Catalysed by phosphoenolpyruvate carboxylase: Ping_0226.
4) Oxaloacetate => (S)-Malate. (S)-Malate + NAD+ <=> Oxaloacetate + NADH + H+ (R00342, EC 1.1.1.37). Catalysed by malate dehydrogenase: Ping_0297.
5) (S)-Malate <=> Fumarate. (S)-Malate <=> Fumarate + H2O (R01082, EC 4.2.1.2). Catalysed by fumarate hydratase, class I: Ping_1977; fumarate hydratase, class II: Ping_1738.
6) Fumarate <=> Succinate. Quinone + Succinate <=> Hydroquinone + Fumarate (R02164, EC 1.3.5.1). Catalysed by succinate dehydrogenase flavoprotein subunit: Ping_2254; succinate dehydrogenase iron-sulfur subunit: sucA (Ping_2253); succinate dehydrogenase cytochrome b subunit: Ping_2256; succinate dehydrogenase membrane anchor subunit: Ping_2255; succinate dehydrogenase flavoprotein subunit: Ping_3278; succinate dehydrogenase iron-sulfur subunit: Ping_3279; succinate dehydrogenase subunit C: Ping_3280; succinate dehydrogenase subunit D: Ping_3281.
7) Succinate => Succinyl-CoA. ATP + Succinate + CoA <=> ADP + Orthophosphate + Succinyl-CoA (R00405, EC 6.2.1.5). Catalysed by succinyl-CoA synthetase alpha subunit: Ping_2249; succinyl-CoA synthetase beta subunit: Ping_2250.
8) Succinyl-CoA => 2-Oxoglutarate. Reaction R01197. No gene is listed for this step.
9) 2-Oxoglutarate => Isocitrate. Isocitrate + NADP+ <=> 2-Oxoglutarate + CO2 + NADPH + H+ (R00267, EC 1.1.1.42). Catalysed by isocitrate dehydrogenase: Ping_0983.
10) Isocitrate => cis-Aconitate. Isocitrate <=> cis-Aconitate + H2O (R01900, EC 4.2.1.3). Catalysed by aconitate hydratase: Ping_2120; aconitate hydratase 2 / 2-methylisocitrate dehydratase: Ping_2899.
11) cis-Aconitate => Citrate. Citrate <=> cis-Aconitate + H2O (R01325, EC 4.2.1.3). Catalysed by aconitate hydratase: Ping_2120; aconitate hydratase 2 / 2-methylisocitrate dehydratase: Ping_2899.
12) Citrate => (3S)-Citryl-CoA. Reaction R01322. No gene is listed for this step.
13) (3S)-Citryl-CoA => Oxaloacetate + Acetyl-CoA. Reaction R00354. No gene is listed for this step.

Further reactions
* Acetoacetyl-CoA => Acetyl-CoA. 2 Acetyl-CoA <=> CoA + Acetoacetyl-CoA (R00238, EC 2.3.1.9). Catalysed by acetyl-CoA C-acetyltransferase: Ping_2401.
* 10-Formyltetrahydrofolate => 5,10-Methenyltetrahydrofolate. 5,10-Methenyltetrahydrofolate + H2O <=> 10-Formyltetrahydrofolate + H+ (R01655, EC 3.5.4.9). Catalysed by methylenetetrahydrofolate dehydrogenase (NADP+) / methenyltetrahydrofolate cyclohydrolase: Ping_1473.
* 5,10-Methenyltetrahydrofolate => 5,10-Methylenetetrahydrofolate. 5,10-Methylenetetrahydrofolate + NADP+ <=> 5,10-Methenyltetrahydrofolate + NADPH (R01220, EC 1.5.1.5). Catalysed by methylenetetrahydrofolate dehydrogenase (NADP+) / methenyltetrahydrofolate cyclohydrolase: Ping_1473.
* Acetate => Acetyl-CoA. ATP + Acetate + CoA <=> AMP + Diphosphate + Acetyl-CoA (R00235, EC 6.2.1.1). Catalysed by acetyl-CoA synthetase: Ping_3120, Ping_3600.

Modules complete in this genome
* Phosphate acetyltransferase-acetate kinase pathway, acetyl-CoA => acetate (M00579)
